A KEGG organism pathway
Organism: Lelliottia sp. WB101 (Prokaryotes > Bacteria > Enterobacteria > Lelliottia)
Derived from the reference map by orthology, which does not show that the pathway is active here.

Reaction sequence 1
Step 1: Ascorbate => L-Ascorbate 6-phosphate. Protein N(pi)-phospho-L-histidine + Ascorbate <=> Protein histidine + L-Ascorbate 6-phosphate (R07671, EC 2.7.1.194). Catalysed by ascorbate PTS system EIIA or EIIAB component: DAI21_11845, DAI21_02115; ascorbate PTS system EIIB component: DAI21_11850, DAI21_02120; ascorbate PTS system EIIC component: DAI21_11855, DAI21_02125.
Step 2: L-Ascorbate 6-phosphate => 3-Dehydro-L-gulonate 6-phosphate. L-Ascorbate 6-phosphate + H2O <=> 3-Dehydro-L-gulonate 6-phosphate (R07677, EC 3.1.1.-). Catalysed by L-ascorbate 6-phosphate lactonase: DAI21_02130.
Step 3: 3-Dehydro-L-gulonate 6-phosphate => L-Xylulose 5-phosphate. 3-Dehydro-L-gulonate 6-phosphate + H+ <=> L-Xylulose 5-phosphate + CO2 (R07125, EC 4.1.1.85). Catalysed by 3-dehydro-L-gulonate-6-phosphate decarboxylase: DAI21_03635, ulaD (DAI21_02110).
Step 4: L-Xylulose 5-phosphate => L-Ribulose 5-phosphate. L-Ribulose 5-phosphate <=> L-Xylulose 5-phosphate (R03244, EC 5.1.3.22). Catalysed by L-ribulose-5-phosphate 3-epimerase: DAI21_03640, DAI21_02105.
Step 5: L-Ribulose 5-phosphate <=> D-Xylulose 5-phosphate (R05850, EC 5.1.3.4). Catalysed by L-ribulose-5-phosphate 4-epimerase: araD (DAI21_03645), araD (DAI21_00895), araD (DAI21_02100).

Reaction sequence 2
Step 1: UDP-glucose => UDP-glucuronate. UDP-glucose + H2O + 2 NAD+ <=> UDP-glucuronate + 2 NADH + 2 H+ (R00286, EC 1.1.1.22). Catalysed by UDPglucose 6-dehydrogenase: DAI21_12885.
Step 2: UDP-glucuronate <=> UDP-D-galacturonate (R01385, EC 5.1.3.6). Catalysed by UDP-glucuronate 4-epimerase: DAI21_12890.

Further reactions
  D-Glucarate <=> 5-Dehydro-4-deoxy-D-glucarate. D-Glucarate <=> 5-Dehydro-4-deoxy-D-glucarate + H2O (R02752, EC 4.2.1.40). Catalysed by glucarate dehydratase: gudD (DAI21_09350).
  5-Dehydro-4-deoxy-D-glucarate <=> 2-Hydroxy-3-oxopropanoate + Pyruvate. 5-Dehydro-4-deoxy-D-glucarate <=> Pyruvate + 2-Hydroxy-3-oxopropanoate (R02754, EC 4.1.2.20). Catalysed by 2-dehydro-3-deoxyglucarate aldolase: DAI21_07580.
  2-Hydroxy-3-oxopropanoate + Pyruvate <=> 2-Dehydro-3-deoxy-D-glucarate (R03277, EC 4.1.2.20). Catalysed by 2-dehydro-3-deoxyglucarate aldolase: DAI21_07580.
  D-Glucarate <=> 2-Dehydro-3-deoxy-D-glucarate. D-Glucarate <=> 2-Dehydro-3-deoxy-D-glucarate + H2O (R08056, EC 4.2.1.40). Catalysed by glucarate dehydratase: gudD.
  3-Dehydro-L-gulonate <=> (4R,5S)-4,5,6-Trihydroxy-2,3-dioxohexanoate. 3-Dehydro-L-gulonate + NAD+ <=> (4R,5S)-4,5,6-Trihydroxy-2,3-dioxohexanoate + NADH + H+ (R02637, EC 1.1.1.130). Catalysed by 3-dehydro-L-gulonate 2-dehydrogenase: DAI21_03610.
  3-Dehydro-L-gulonate <=> (4R,5S)-4,5,6-Trihydroxy-2,3-dioxohexanoate. 3-Dehydro-L-gulonate + NADP+ <=> (4R,5S)-4,5,6-Trihydroxy-2,3-dioxohexanoate + NADPH + H+ (R02639, EC 1.1.1.130). Catalysed by 3-dehydro-L-gulonate 2-dehydrogenase: DAI21_03610.
  D-Galactarate <=> 5-Dehydro-4-deoxy-D-glucarate. D-Galactarate <=> 5-Dehydro-4-deoxy-D-glucarate + H2O (R05608, EC 4.2.1.42). Catalysed by galactarate dehydratase: garD (DAI21_07570).

This pathway is Ascorbate and aldarate metabolism - Lelliottia sp. WB101.
KEGG pathway lew00053
Class: Metabolism > Carbohydrate metabolism

Modules complete in this genome
  Ascorbate degradation, ascorbate => D-xylulose-5P (M00550)
  UDP-GlcA/GalA biosynthesis, UDP-Glc => UDP-GlcA => UDP-GalA (M00999)
